DTMP biosynthesis via salvage pathway in Sedimentitalea arenosa

Class: Pyrimidine metabolism. Proteins placed by automatic annotation (unreviewed entries).

Sub-pathway: dTMP from thymine
Step 1 of 2: thymidine phosphorylase (EC 2.4.2.4); pyrimidine-nucleoside phosphorylase (EC 2.4.2.2). Genes: deoA (JF290_05795, A0A8J7LVK6)
  thymidine + phosphate = 2-deoxy-alpha-D-ribose 1-phosphate + thymine [RHEA:16037]
